Organism: Leptocoma aspasia. Proteins placed by automatic annotation (unreviewed entries).

Sub-pathway: kynurenate from L-kynurenine
Step 1 of 2: kynurenine--oxoglutarate transaminase (EC 2.6.1.7); cysteine-S-conjugate beta-lyase (EC 4.4.1.13); kynurenine--glyoxylate transaminase (EC 2.6.1.63). Genes: Kyat3 (LEPASP_R06147, A0A7L0V906)
  L-kynurenine + 2-oxoglutarate = kynurenate + L-glutamate + H2O [RHEA:65560]
  an S-substituted L-cysteine + H2O = a thiol + pyruvate + NH4(+) [RHEA:18121]
  L-kynurenine + glyoxylate = kynurenate + glycine + H2O [RHEA:65896]
  3-hydroxy-L-kynurenine + glyoxylate = xanthurenate + glycine + H2O [RHEA:65900]

Pathway: L-kynurenine degradation (amino-acid degradation) in Leptocoma aspasia.
